Organism: Miscanthus sinensis
Source: MapMan bin assignment (PLAZA 5.0)

Genes assigned to this bin (2):
- Misin02G266700
- MisinT427900

MapMan bin: Protein biosynthesis > translation initiation > Pre-Initiation Complex (PIC) module > eIF3 mRNA-to-PIC binding complex > component eIF3b
Identifier: 17.4.1.3.2
Parent bin: Protein biosynthesis > translation initiation > Pre-Initiation Complex (PIC) module > eIF3 mRNA-to-PIC binding complex
